One subsystem of EMBL GEMs Sulfitobacter noctilucae NB 68, a genome-scale metabolic model of Sulfitobacter noctilucae NB 68: 10 reactions and 14 genes.
The model file names no subsystems; reactions are grouped by the subsystem or pathway that their identifiers have in BiGG, VMH, KEGG or MetaCyc, so a group may be only a fragment of its pathway.

1. Acetate kinase, EC 2.7.2.15
   Acetate + ATP <=> Acetyl phosphate + ADP  (cytosol)
   Genes: WP_052862623.1

2. Acetyl-CoA synthetase, EC 6.2.1.1
   Acetate + ATP + Coenzyme A => Acetyl-CoA + AMP + Diphosphate  (cytosol)
   Genes: WP_025051304.1 or WP_025052460.1 or WP_025053317.1 or (WP_025052914.1 and WP_025053317.1)

3. Aldose reductase (acetol)
   Acetol + H+ + Nicotinamide adenine dinucleotide phosphate - reduced => (S)-Propane-1,2-diol + Nicotinamide adenine dinucleotide phosphate  (cytosol)

4. Lactate racemase, EC 5.1.2.1
   L-Lactate <=> D-Lactate  (cytosol)

5. D-Lactaldehyde NAD+ oxidoreductase (glutathione-formylating)
   Reduced glutathione + D-Lactaldehyde + Nicotinamide adenine dinucleotide <=> H+ + (R)-S-Lactoylglutathione + Nicotinamide adenine dinucleotide - reduced  (cytosol)
   Genes: WP_025053680.1

6. Oxaloacetate decarboxylase, EC 4.1.1.3
   H+ + Oxaloacetate => CO2 + Pyruvate  (cytosol)
   Genes: WP_025050930.1

7. Pyruvate flavodoxin oxidoreductase, EC 1.2.7.-, 1.2.7.1
   Coenzyme A + H+ + Pyruvate + Flavodoxin (oxidized) - obsolete => Acetyl-CoA + CO2 + Flavodoxin (reduced) - obsolete  (cytosol)
   Genes: WP_025050775.1 and WP_025052148.1

8. Pyruvate decarboxylase, EC 4.1.1.1
   H+ + Pyruvate => Acetaldehyde + CO2  (cytosol)
   Genes: WP_025050767.1

9. Alcohol dehydrogenase  reverse rxn  acetaldehyde   ethanol, EC 1.1.1.71
   Acetaldehyde + H+ + Nicotinamide adenine dinucleotide - reduced => Ethanol + Nicotinamide adenine dinucleotide  (cytosol)
   Genes: WP_025052143.1 or WP_025053693.1

10. Alcohol dehydrogenase (ethanol), EC 1.1.1.71
   Ethanol + Nicotinamide adenine dinucleotide <=> Acetaldehyde + H+ + Nicotinamide adenine dinucleotide - reduced  (cytosol)
   Genes: WP_025051629.1 or WP_025052143.1 or WP_025052491.1 or WP_025053680.1 or WP_025053693.1

Subsystem: Pyruvate metabolism